Riboflavin metabolism - Lactobacillus delbrueckii subsp. bulgaricus ND02
KEGG pathway lde00740
Organism: Lactobacillus delbrueckii subsp. bulgaricus ND02 (Prokaryotes > Bacteria > Bacilli > Lactobacillus)
Projected from a reference pathway through KEGG orthologs, so not all of it need apply to this organism.
Class: Metabolism > Metabolism of cofactors and vitamins

## Riboflavin biosynthesis, plants and bacteria, GTP => riboflavin/FMN/FAD (module M00125, partly present)
(1) GTP => 2,5-Diamino-6-(5-phospho-D-ribosylamino)pyrimidin-4(3H)-one. GTP + 4 H2O <=> Formate + 2,5-Diamino-6-(5-phospho-D-ribosylamino)pyrimidin-4(3H)-one + 2 Orthophosphate (R00425, EC 3.5.4.25). Catalysed by 3,4-dihydroxy 2-butanone 4-phosphate synthase / GTP cyclohydrolase II: LDBND_1964.
(2) 2,5-Diamino-6-(5-phospho-D-ribosylamino)pyrimidin-4(3H)-one => 5-Amino-6-(5'-phosphoribosylamino)uracil. Reaction R03459. No gene is listed for this step.
(3) 5-Amino-6-(5'-phosphoribosylamino)uracil => 5-Amino-6-(5'-phospho-D-ribitylamino)uracil. Reaction R03458. No gene is listed for this step.
(4) 5-Amino-6-(5'-phospho-D-ribitylamino)uracil => 5-Amino-6-(1-D-ribitylamino)uracil. Reaction R07280. No gene is listed for this step.
(5) New starting compound: D-Ribulose 5-phosphate => L-3,4-Dihydroxybutan-2-one 4-phosphate. D-Ribulose 5-phosphate <=> L-3,4-Dihydroxybutan-2-one 4-phosphate + Formate (R07281, EC 4.1.99.12). Catalysed by 3,4-dihydroxy 2-butanone 4-phosphate synthase / GTP cyclohydrolase II: LDBND_1964.
(6) 5-Amino-6-(1-D-ribitylamino)uracil + L-3,4-Dihydroxybutan-2-one 4-phosphate => 6,7-Dimethyl-8-(D-ribityl)lumazine. 5-Amino-6-(1-D-ribitylamino)uracil + L-3,4-Dihydroxybutan-2-one 4-phosphate <=> 6,7-Dimethyl-8-(D-ribityl)lumazine + 2 H2O + Orthophosphate (R04457, EC 2.5.1.78). Catalysed by 6,7-dimethyl-8-ribityllumazine synthase: LDBND_1963.
(7) 6,7-Dimethyl-8-(D-ribityl)lumazine => Riboflavin. 2 6,7-Dimethyl-8-(D-ribityl)lumazine <=> Riboflavin + 5-Amino-6-(1-D-ribitylamino)uracil (R00066, EC 2.5.1.9). Catalysed by riboflavin synthase: LDBND_1965.
(8) Riboflavin => FMN. ATP + Riboflavin <=> ADP + FMN (R00549, EC 2.7.1.26). Catalysed by riboflavin kinase / FMN adenylyltransferase: LDBND_1262.
(9) FMN => FAD. ATP + FMN <=> Diphosphate + FAD (R00161, EC 2.7.7.2). Catalysed by riboflavin kinase / FMN adenylyltransferase: LDBND_1262.

## Further reactions
- FMN => Reduced FMN. Reduced FMN + NAD+ <=> FMN + NADH + H+ (R05705, EC 1.5.1.36). Catalysed by flavin reductase (NADH) subunit 1: LDBND_1906; flavin reductase (NADH) subunit 2: LDBND_1905.
- Riboflavin => Reduced riboflavin. Reduced riboflavin + NAD+ <=> Riboflavin + NADH + H+ (R09750, EC 1.5.1.36). Catalysed by flavin reductase (NADH) subunit 1: LDBND_1906; flavin reductase (NADH) subunit 2: LDBND_1905.
- FAD => FADH2. FADH2 + NAD+ <=> FAD + NADH + H+ (R09748, EC 1.5.1.36). Catalysed by flavin reductase (NADH) subunit 1: LDBND_1906; flavin reductase (NADH) subunit 2: LDBND_1905.
- Dimethylallyl diphosphate => Dimethylallyl phosphate. Dimethylallyl diphosphate + H2O <=> Dimethylallyl phosphate + Orthophosphate (R12896, EC 3.6.1.-). Catalysed by ADP-ribose diphosphatase: LDBND_0685, LDBND_1587.
